Organism: Peptostreptococcus stomatis DSM 17678. Proteins placed by automatic annotation (unreviewed entries).

Member: acyl phosphate:glycerol-3-phosphate acyltransferase (EC 2.3.1.275). Genes: plsY (HMPREF0634_0514, E0E3M0)
  an acyl phosphate + sn-glycerol 3-phosphate = a 1-acyl-sn-glycero-3-phosphate + phosphate [RHEA:34075]
Member: phosphate acyltransferase (EC 2.3.1.274). Genes: plsX (HMPREF0634_0537, E0E3P5)
  a fatty acyl-[ACP] + phosphate = an acyl phosphate + holo-[ACP] [RHEA:42292]

Pathway: phospholipid metabolism (lipid metabolism) in Peptostreptococcus stomatis DSM 17678.
